IMP biosynthesis via salvage pathway in Pygoscelis adeliae

Class: Purine metabolism. Proteins placed by automatic annotation (unreviewed entries).

Sub-pathway: IMP from hypoxanthine
Step 1 of 1: hypoxanthine phosphoribosyltransferase (EC 2.4.2.8). Genes: AS28_06666 (A0A093PC42)
  IMP + diphosphate = hypoxanthine + 5-phospho-alpha-D-ribose 1-diphosphate [RHEA:17973]
Step 1 of 1: hypoxanthine phosphoribosyltransferase (EC 2.4.2.8). Genes: AS28_14205 (A0A093PK34)
  GMP + diphosphate = guanine + 5-phospho-alpha-D-ribose 1-diphosphate [RHEA:25424]
  IMP + diphosphate = hypoxanthine + 5-phospho-alpha-D-ribose 1-diphosphate [RHEA:17973]

Not placed at a step:
Other members. Genes: AS28_03490 (A0A093P1L0), AS28_04370 (A0A093RPA7)
